L-isoleucine biosynthesis in Verticiella sediminum

Class: Amino-acid biosynthesis. Proteins placed by automatic annotation (unreviewed entries).

Sub-pathway: 2-oxobutanoate from L-threonine
Step 1 of 1: threonine ammonia-lyase (EC 4.3.1.19). Genes: ilvA (FOZ76_13140, A0A556ALQ5), ilvA (FOZ76_03660, A0A556AY83)
  L-threonine = 2-oxobutanoate + NH4(+) [RHEA:22108]

Sub-pathway: L-isoleucine from 2-oxobutanoate
Step 1 of 4: acetolactate synthase (EC 2.2.1.6). Genes: FOZ76_23955 (A0A556A956), ilvN (FOZ76_23950, A0A556A967), ilvN (FOZ76_09150, A0A556AU10), ilvB (FOZ76_09360, A0A556AU45), ilvB (FOZ76_09145, A0A556AVJ2)
  2 pyruvate + H(+) = (2S)-2-acetolactate + CO2 [RHEA:25249]
Step 2 of 4: ketol-acid reductoisomerase (NADP(+)) (EC 1.1.1.86); ketol-acid reductoisomerase [NAD(P)(+)] (EC 1.1.1.383). Genes: ilvC (FOZ76_23945, A0A556A952)
  (2R)-2,3-dihydroxy-3-methylbutanoate + NADP(+) = (2S)-2-acetolactate + NADPH + H(+) [RHEA:22068]
  (2R,3R)-2,3-dihydroxy-3-methylpentanoate + NADP(+) = (S)-2-ethyl-2-hydroxy-3-oxobutanoate + NADPH + H(+) [RHEA:13493]
Step 3 of 4: dihydroxy-acid dehydratase (EC 4.2.1.9). Genes: ilvD (FOZ76_02880, A0A556AZE6), ilvD (FOZ76_02865, A0A556AZF1)
  (2R,3R)-2,3-dihydroxy-3-methylpentanoate = (S)-3-methyl-2-oxopentanoate + H2O [RHEA:27694]
  (2R)-2,3-dihydroxy-3-methylbutanoate = 3-methyl-2-oxobutanoate + H2O [RHEA:24809]
Step 4 of 4: branched-chain-amino-acid transaminase (EC 2.6.1.42). Genes: ilvE (FOZ76_06725, A0A556AVN6)
  L-leucine + 2-oxoglutarate = 4-methyl-2-oxopentanoate + L-glutamate [RHEA:18321]
  L-valine + 2-oxoglutarate = 3-methyl-2-oxobutanoate + L-glutamate [RHEA:24813]
  L-isoleucine + 2-oxoglutarate = (S)-3-methyl-2-oxopentanoate + L-glutamate [RHEA:24801]
